A KEGG organism pathway
Organism: Stutzerimonas chloritidismutans (Prokaryotes > Bacteria > other Gammaproteobacteria > Stutzerimonas)
Derived from the reference map by orthology, which does not show that the pathway is active here.
Only part of this genome's gene assignments is listed here.

Reaction sequence 1 (genes listed for only part of it)
1) Cob(II)yrinate a,c diamide => Adenosyl cobyrinate a,c diamide. 2 ATP + 2 Cob(II)yrinate a,c diamide + [Reduced NADPH---hemoprotein reductase] <=> 2 Triphosphate + 2 Adenosyl cobyrinate a,c diamide + [Oxidized NADPH---hemoprotein reductase] (R12184, EC 2.5.1.17). Catalysed by cob(I)alamin adenosyltransferase: cobO (LLJ08_14725).
2) Adenosyl cobyrinate a,c diamide => Adenosyl cobyrinate hexaamide. Reaction R05225.
3) Adenosyl cobyrinate hexaamide => Adenosyl cobinamide. ATP + Adenosyl cobyrinate hexaamide + (R)-1-Aminopropan-2-ol <=> ADP + Orthophosphate + Adenosyl cobinamide (R07302, EC 6.3.1.10). Catalysed by cobalamin biosynthesis protein CobC: cobD (LLJ08_14700); adenosylcobinamide-phosphate synthase: cbiB (LLJ08_14705).
4) Adenosyl cobinamide => Adenosyl cobinamide phosphate. Adenosyl cobinamide + ATP <=> Adenosyl cobinamide phosphate + ADP (R05221, EC 2.7.1.156). Catalysed by adenosylcobinamide kinase / adenosylcobinamide-phosphate guanylyltransferase: cobU (LLJ08_14690). Alternatively: Adenosyl cobinamide + GTP <=> Adenosyl cobinamide phosphate + GDP (R06558, EC 2.7.1.156). Catalysed by adenosylcobinamide kinase / adenosylcobinamide-phosphate guanylyltransferase: cobU.
Alternative to steps 3-4: Adenosyl cobyrinate hexaamide => Adenosyl cobinamide phosphate. Adenosyl cobyrinate hexaamide + D-1-Aminopropan-2-ol O-phosphate + ATP <=> Adenosyl cobinamide phosphate + ADP + Orthophosphate (R06529, EC 6.3.1.10). Catalysed by cobalamin biosynthesis protein CobC: cobD; adenosylcobinamide-phosphate synthase: cbiB.
5) Adenosyl cobinamide phosphate => Adenosine-GDP-cobinamide. Adenosyl cobinamide phosphate + GTP <=> Adenosine-GDP-cobinamide + Diphosphate (R05222, EC 2.7.7.62). Catalysed by adenosylcobinamide kinase / adenosylcobinamide-phosphate guanylyltransferase: cobU.
6) New starting compound: Dimethylbenzimidazole => N1-(5-Phospho-alpha-D-ribosyl)-5,6-dimethylbenzimidazole. Nicotinate D-ribonucleotide + Dimethylbenzimidazole <=> Nicotinate + N1-(5-Phospho-alpha-D-ribosyl)-5,6-dimethylbenzimidazole + H+ (R04148, EC 2.4.2.21). Catalysed by nicotinate-nucleotide--dimethylbenzimidazole phosphoribosyltransferase: cobT (LLJ08_14685).
7) N1-(5-Phospho-alpha-D-ribosyl)-5,6-dimethylbenzimidazole => alpha-Ribazole. N1-(5-Phospho-alpha-D-ribosyl)-5,6-dimethylbenzimidazole + H2O <=> alpha-Ribazole + Orthophosphate (R04594, EC 3.1.3.73). Catalysed by alpha-ribazole phosphatase: LLJ08_14680.
8) Adenosine-GDP-cobinamide + alpha-Ribazole => Cobamide coenzyme. Cobamide coenzyme + GMP <=> Adenosine-GDP-cobinamide + alpha-Ribazole (R05223, EC 2.7.8.26). Catalysed by adenosylcobinamide-GDP ribazoletransferase: LLJ08_14675.

Reaction sequence 2 (genes listed for only part of it)
1) L-Glutamate => L-Glutamyl-tRNA(Glu). tRNA(Glu) + L-Glutamate + ATP <=> L-Glutamyl-tRNA(Glu) + Diphosphate + AMP (R05578, EC 6.1.1.17). Catalysed by glutamyl-tRNA synthetase: gltX (LLJ08_05590).
2) L-Glutamyl-tRNA(Glu) => (S)-4-Amino-5-oxopentanoate. L-Glutamyl-tRNA(Glu) + NADPH + H+ <=> (S)-4-Amino-5-oxopentanoate + tRNA(Glu) + NADP+ (R04109, EC 1.2.1.70). Catalysed by glutamyl-tRNA reductase: hemA (LLJ08_04695).
3) (S)-4-Amino-5-oxopentanoate => 5-Aminolevulinate. 5-Aminolevulinate <=> (S)-4-Amino-5-oxopentanoate (R02272, EC 5.4.3.8). Catalysed by glutamate-1-semialdehyde 2,1-aminomutase: hemL (LLJ08_02600).
4) 5-Aminolevulinate => Porphobilinogen. 2 5-Aminolevulinate <=> Porphobilinogen + 2 H2O (R00036, EC 4.2.1.24). Catalysed by porphobilinogen synthase: hemB (LLJ08_17920).
5) Porphobilinogen => Hydroxymethylbilane. 4 Porphobilinogen + H2O <=> Hydroxymethylbilane + 4 Ammonia (R00084, EC 2.5.1.61). Catalysed by hydroxymethylbilane synthase: hemC (LLJ08_18000).
6) Hydroxymethylbilane => Uroporphyrinogen III. Reaction R03165.
7) Uroporphyrinogen III => Coproporphyrinogen III. Uroporphyrinogen III <=> Coproporphyrinogen III + 4 CO2 (R03197, EC 4.1.1.37). Catalysed by uroporphyrinogen decarboxylase: hemE (LLJ08_17800).
8) Coproporphyrinogen III => Protoporphyrinogen IX. Coproporphyrinogen III + Oxygen <=> Protoporphyrinogen IX + 2 CO2 + 2 H2O (R03220, EC 1.3.3.3). Catalysed by coproporphyrinogen III oxidase: hemF (LLJ08_00135).
9) Protoporphyrinogen IX => Protoporphyrin. Reaction R03222 or R09489 or R12605.
10) Protoporphyrin => Heme. Protoporphyrin + Fe2+ <=> Heme + 2 H+ (R00310, EC 4.98.1.1). Catalysed by protoporphyrin/coproporphyrin ferrochelatase: hemH (LLJ08_11435).

Reaction sequence 3 (genes listed for only part of it)
1) L-Glutamyl-tRNA(Glu) => (S)-4-Amino-5-oxopentanoate. Reaction R04109 (hemA), as in step 2 of reaction sequence 2.
2) (S)-4-Amino-5-oxopentanoate => 5-Aminolevulinate. Reaction R02272 (hemL), as in step 3 of reaction sequence 2.
3) 5-Aminolevulinate => Porphobilinogen. Reaction R00036 (hemB), as in step 4 of reaction sequence 2.
4) Porphobilinogen => Hydroxymethylbilane. Reaction R00084 (hemC), as in step 5 of reaction sequence 2.
5) Hydroxymethylbilane => Uroporphyrinogen III. Reaction R03165.
6) Uroporphyrinogen III => Precorrin 2. 2 S-Adenosyl-L-methionine + Uroporphyrinogen III <=> 2 S-Adenosyl-L-homocysteine + Precorrin 2 (R03194, EC 2.1.1.107). Catalysed by uroporphyrin-III C-methyltransferase / precorrin-2 dehydrogenase / sirohydrochlorin ferrochelatase: cysG (LLJ08_09820); uroporphyrin-III C-methyltransferase: cobA (LLJ08_03645), cobA (LLJ08_08600).
7) Precorrin 2 => Sirohydrochlorin. Precorrin 2 + NAD+ <=> Sirohydrochlorin + NADH + H+ (R03947, EC 1.3.1.76). Catalysed by uroporphyrin-III C-methyltransferase / precorrin-2 dehydrogenase / sirohydrochlorin ferrochelatase: cysG.
8) Sirohydrochlorin => Siroheme. Siroheme + 2 H+ <=> Fe2+ + Sirohydrochlorin (R02864, EC 4.99.1.4). Catalysed by uroporphyrin-III C-methyltransferase / precorrin-2 dehydrogenase / sirohydrochlorin ferrochelatase: cysG.

Further reactions
Cobyrinate => Cob(II)yrinate a,c diamide. Cobyrinate + 2 L-Glutamine + 2 ATP + 2 H2O <=> Cob(II)yrinate a,c diamide + 2 L-Glutamate + 2 ADP + 2 Orthophosphate (R05815, EC 6.3.5.11). Catalysed by cobyrinic acid a,c-diamide synthase: LLJ08_14720.
Hydrogenobyrinate => Hydrogenobyrinate a,c diamide. Hydrogenobyrinate + 2 L-Glutamine + 2 ATP + 2 H2O <=> Hydrogenobyrinate a,c diamide + 2 Orthophosphate + 2 L-Glutamate + 2 ADP (R05224, EC 6.3.5.9). Catalysed by cobyrinic acid a,c-diamide synthase: LLJ08_14720.
Coproporphyrin III => Fe-coproporphyrin III. Fe-coproporphyrin III + 2 H+ <=> Coproporphyrin III + Fe2+ (R11329, EC 4.99.1.9). Catalysed by protoporphyrin/coproporphyrin ferrochelatase: hemH.
Glycine => 5-Aminolevulinate. Succinyl-CoA + Glycine <=> 5-Aminolevulinate + CoA + CO2 (R00830, EC 2.3.1.37). Catalysed by 5-aminolevulinate synthase: hemA (LLJ08_08985).
Siroheme => 12,18-Didecarboxysiroheme. Siroheme <=> 12,18-Didecarboxysiroheme + 2 CO2 (R12000, EC 4.1.1.111). Catalysed by siroheme decarboxylase: LLJ08_03700, LLJ08_03715.
Cob(I)yrinate a,c diamide => Adenosyl cobyrinate a,c diamide. Cob(I)yrinate a,c diamide + ATP <=> Adenosyl cobyrinate a,c diamide + Triphosphate (R05220, EC 2.5.1.17). Catalysed by cob(I)alamin adenosyltransferase: cobO.
Uroporphyrinogen I => Coproporphyrinogen I. Uroporphyrinogen I <=> Coproporphyrinogen I + 4 CO2 (R04972, EC 4.1.1.37). Catalysed by uroporphyrinogen decarboxylase: hemE.
Fe2+ => Fe3+. Oxygen + 4 Fe2+ + 4 H+ <=> 4 Fe3+ + 2 H2O (R00078, EC 1.16.3.1). Catalysed by bacterioferritin: bfr (LLJ08_03240), bfr (LLJ08_06840), LLJ08_15730.
Heme => Heme O. Heme + H2O + trans,trans-Farnesyl diphosphate <=> Heme O + Diphosphate (R07411, EC 2.5.1.141). Catalysed by heme o synthase: cyoE (LLJ08_20790).
Cob(I)alamin => Cobamide coenzyme. ATP + Cob(I)alamin <=> Triphosphate + Cobamide coenzyme (R01492, EC 2.5.1.17). Catalysed by cob(I)alamin adenosyltransferase: cobO.
Cobinamide => Adenosyl cobinamide. ATP + Cobinamide <=> Triphosphate + Adenosyl cobinamide (R07268, EC 2.5.1.17). Catalysed by cob(I)alamin adenosyltransferase: cobO.

Name of this pathway: Porphyrin metabolism - Stutzerimonas chloritidismutans
KEGG pathway pchl00860
Class: Metabolism > Metabolism of cofactors and vitamins

Modules complete in this genome
Heme biosynthesis, plants and bacteria, glutamate => heme (M00121)
Cobalamin biosynthesis, cobyrinate a,c-diamide => cobalamin (M00122)
